Organism: Mus musculus (translated from human by orthology)
Evidence: text mining, prediction, high-throughput screens or automatic expansion of pathway diagrams; not curated as such by hand

Text-mined or predicted regulation:
1. Transcription factors without a cited paper, each regulates transcription of [this gene product]: Ctcf, Fos, Gata3, Hnf4a, Sox2, Tal1, Tfap2c, Znf263 [PAZAR, DoRothEA confidence D]; Foxa1 [JASPAR, PAZAR, DoRothEA confidence C]

Target: Or4c12b
Identifier: Q7TQZ1